Pentose phosphate pathway in Salinimicrobium catena

Class: Carbohydrate degradation. Proteins placed by automatic annotation (unreviewed entries).

Sub-pathway: D-glyceraldehyde 3-phosphate and beta-D-fructose 6-phosphate from D-ribose 5-phosphate and D-xylulose 5-phosphate (non-oxidative stage)
Step 2 of 3: transaldolase (EC 2.2.1.2). Genes: tal (SAMN04488034_102118, A0A1H5L3G7)
  D-sedoheptulose 7-phosphate + D-glyceraldehyde 3-phosphate = D-erythrose 4-phosphate + beta-D-fructose 6-phosphate [RHEA:17053]
